NAD biosynthesis in Methanolacinia petrolearia DSM 11571

Genome GCF_000147875.1 (Euryarchaeota); 5 of 9 orthologous groups present.

- NadA, Quinolinate synthase (COG0379; EC 2.5.1.72): MPET_RS13685 (WP_013330627.1, 298 aa)
  iminosuccinate + dihydroxyacetone phosphate = quinolinate + phosphate + 2 H2O + H(+)
- NadC, Nicotinate-nucleotide pyrophosphorylase (COG0157; EC 2.4.2.19): MPET_RS13690 (WP_013330628.1, 286 aa)
  nicotinate beta-D-ribonucleotide + CO2 + diphosphate = quinolinate + 5-phospho-alpha-D-ribose 1-diphosphate + 2 H(+)
- PncB, Nicotinate phosphoribosyltransferase (COG1488; EC 6.3.4.21): MPET_RS04210 (WP_013328775.1, 372 aa)
  5-phospho-alpha-D-ribose 1-diphosphate + nicotinate + ATP + H2O = nicotinate beta-D-ribonucleotide + ADP + phosphate + diphosphate
- NadE, NAD+ synthase (COG0171; EC 6.3.1.5): MPET_RS06910 (WP_013329298.1, 550 aa), MPET_RS13090 (WP_013330510.1, 248 aa)
  deamido-NAD(+) + NH4(+) + ATP = AMP + diphosphate + NAD(+) + H(+)
- NadR, Nicotinamide mononucleotide adenylyltransferase (COG1056; EC 2.7.7.1): MPET_RS11960 (WP_048131137.1, 168 aa)
  beta-nicotinamide D-ribonucleotide + ATP + H(+) = diphosphate + NAD(+)
Not found in this genome: NadB (COG0029), NadD (COG1057), PncC (COG1546), NadR3 (COG3172)
